One subsystem of EMBL GEMs Paenibacillus borealis DSM 13188, a genome-scale metabolic model of Paenibacillus borealis DSM 13188: 22 reactions and 27 genes.
The model file names no subsystems; reactions are grouped by the subsystem or pathway that their identifiers have in BiGG, VMH, KEGG or MetaCyc, so a group may be only a fragment of its pathway.

1. 3-deoxy-D-arabino-heptulosonate 7-phosphate synthetase, EC 2.5.1.54
   D-Erythrose 4-phosphate + H2O + Phosphoenolpyruvate -> 2-Dehydro-3-deoxy-D-arabino-heptonate 7-phosphate + Phosphate  (cytosol)
   Genes: WP_039303367.1 or WP_042217724.1

2. 3-dehydroquinate synthase, EC 4.2.3.4
   2-Dehydro-3-deoxy-D-arabino-heptonate 7-phosphate -> 3-Dehydroquinate + Phosphate  (cytosol)
   Genes: WP_042215522.1

3. 3-dehydroquinate dehydratase, irreversible, EC 4.2.1.10
   3-Dehydroquinate -> 3-Dehydroshikimate + H2O  (cytosol)
   Genes: WP_042210645.1

4. Shikimate dehydrogenase, EC 1.1.1.282
   3-Dehydroshikimate + H+ + NADPH <-> NADP+ + Shikimate  (cytosol)
   Genes: WP_042211358.1

5. Shikimate kinase, EC 2.7.1.71
   ATP + Shikimate -> ADP + H+ + Shikimate 5-phosphate  (cytosol)
   Genes: WP_042212806.1

6. 3-phosphoshikimate 1-carboxyvinyltransferase, EC 2.5.1.19
   Phosphoenolpyruvate + Shikimate 5-phosphate <-> 5-O-(1-Carboxyvinyl)-3-phosphoshikimate + Phosphate  (cytosol)
   Genes: WP_042212810.1

7. Chorismate synthase, EC 4.2.3.5
   5-O-(1-Carboxyvinyl)-3-phosphoshikimate -> Chorismate + Phosphate  (cytosol)
   Genes: WP_042215525.1

8. Anthranilate synthase, EC 4.1.3.27
   Chorismate + L-Glutamine -> Anthranilate + L-Glutamate + H+ + Pyruvate  (cytosol)
   Genes: WP_039309532.1 and WP_042215518.1

9. Anthranilate phosphoribosyltransferase, EC 2.4.2.18
   Anthranilate + 5-Phospho-alpha-D-ribose 1-diphosphate -> Diphosphate + N-(5-Phospho-D-ribosyl)anthranilate  (cytosol)
   Genes: WP_042215516.1

10. Phosphoribosylanthranilate isomerase (irreversible), EC 5.3.1.24
   N-(5-Phospho-D-ribosyl)anthranilate -> 1-(2-Carboxyphenylamino)-1-deoxy-D-ribulose 5-phosphate  (cytosol)
   Genes: WP_042215511.1

11. Indole-3-glycerol-phosphate synthase, EC 4.1.1.48
   1-(2-Carboxyphenylamino)-1-deoxy-D-ribulose 5-phosphate + H+ -> C'-(3-Indolyl)-glycerol 3-phosphate + CO2 + H2O  (cytosol)
   Genes: WP_042215514.1

12. Tryptophan synthase (indoleglycerol phosphate), EC 4.2.1.20
   C'-(3-Indolyl)-glycerol 3-phosphate + L-Serine -> Glyceraldehyde 3-phosphate + H2O + L-Tryptophan  (cytosol)
   Genes: WP_042215507.1 and WP_042215509.1

13. Tryptophan synthase (indoleglycerol phosphate), EC 4.2.1.20
   C'-(3-Indolyl)-glycerol 3-phosphate -> Glyceraldehyde 3-phosphate + Indole  (cytosol)
   Genes: WP_042215507.1

14. Tryptophan synthase (indole), EC 4.2.1.20
   Indole + L-Serine -> H2O + L-Tryptophan  (cytosol)
   Genes: WP_042215509.1

15. Phenylalanine transaminase, EC 2.6.1.9
   2-Oxoglutarate + L-Phenylalanine <-> L-Glutamate + Phenylpyruvate  (cytosol)
   Genes: WP_042210011.1 or WP_042215504.1 or WP_042216776.1 or WP_081971939.1 or WP_081972120.1 or WP_099052443.1

16. Tyrosine transaminase, EC 2.6.1.1, 2.6.1.5, 2.6.1.57
   2-Oxoglutarate + L-Tyrosine <-> 3-(4-Hydroxyphenyl)pyruvate + L-Glutamate  (cytosol)
   Genes: WP_042210011.1 or WP_042215504.1 or WP_081971939.1 or WP_081972120.1 or WP_099052443.1

17. Indolepyruvate ferredoxin oxidoreductase (hydroxyphenylpyvurate)
   3-(4-Hydroxyphenyl)pyruvate + CoA + Ferredoxin (oxidized form 4:2) <-> CO2 + H+ + 4 Hydroxyphenylacetyl CoA C29H42N7O18P3S + Ferredoxin (reduced form 4:2)  (cytosol)
   Genes: WP_042214209.1 and WP_042214211.1

18. Indolepyruvate ferredoxin oxidoreductase (phenylpyvurate)
   CoA + Phenylpyruvate + Ferredoxin (oxidized form 4:2) <-> CO2 + H+ + Phenylacetyl-CoA + Ferredoxin (reduced form 4:2)  (cytosol)
   Genes: WP_042214209.1 and WP_042214211.1

19. Chorismate mutase, EC 5.4.99.5
   Chorismate -> Prephenate  (cytosol)
   Genes: WP_039303367.1 or WP_042215520.1 or WP_042217038.1 or WP_042217724.1

20. Prephenate dehydrogenase, EC 1.3.1.12
   NAD+ + Prephenate -> 3-(4-Hydroxyphenyl)pyruvate + CO2 + NADH  (cytosol)
   Genes: WP_042215502.1

21. Prephenate dehydratase, EC 4.2.1.91
   H+ + Prephenate -> CO2 + H2O + Phenylpyruvate  (cytosol)
   Genes: WP_042217035.1

22. Indole 3 pyruvate decarboxylase, EC 4.1.1.74
   H+ + Indolepyruvate <-> CO2 + Indole 3 acetaldehyde  (cytosol)

Genes: WP_042215516.1, WP_039309532.1, WP_042215518.1, WP_039303367.1, WP_042215520.1, WP_042217038.1, WP_042217724.1, WP_042215525.1, WP_042215522.1, WP_042210645.1, WP_042215514.1, WP_042214209.1, WP_042214211.1, WP_042210011.1, WP_042215504.1, WP_042216776.1, WP_081971939.1, WP_081972120.1, WP_099052443.1, WP_042215502.1, WP_042217035.1, WP_042215511.1, WP_042212810.1, WP_042211358.1, WP_042212806.1, WP_042215507.1, WP_042215509.1

Subsystem: Tyrosine, Tryptophan, and Phenylalanine Metabolism